TRNA-queuosine biosynthesis in Candidatus Symbiobacter mobilis CR

Class: tRNA modification. Proteins placed by automatic annotation (unreviewed entries).

Member: tRNA-guanosine(34) preQ1 transglycosylase (EC 2.4.2.29). Genes: tgt (Cenrod_1253, U5N7S4)
  7-aminomethyl-7-carbaguanine + guanosine(34) in tRNA = 7-aminomethyl-7-carbaguanosine(34) in tRNA + guanine [RHEA:24104]
Member: S-adenosylmethionine:tRNA ribosyltransferase-isomerase (EC 2.4.99.17). Genes: queA (Cenrod_1294, U5NB44)
  7-aminomethyl-7-carbaguanosine(34) in tRNA + S-adenosyl-L-methionine = epoxyqueuosine(34) in tRNA + adenine + L-methionine + 2 H(+) [RHEA:32155]
Member: epoxyqueuosine reductase (EC 1.17.99.6). Genes: queG (Cenrod_1281, U5N791)
  epoxyqueuosine(34) in tRNA + AH2 = queuosine(34) in tRNA + A + H2O [RHEA:32159]
